(R)-pantothenate biosynthesis in Pseudoalteromonas rubra

Class: Cofactor biosynthesis. Proteins placed by automatic annotation (unreviewed entries).

Sub-pathway: (R)-pantoate from 3-methyl-2-oxobutanoate
Step 1 of 2: 3-methyl-2-oxobutanoate hydroxymethyltransferase (EC 2.1.2.11). Genes: panB (TW77_17085, A0A0F4QI44)
  (6R)-5,10-methylene-5,6,7,8-tetrahydrofolate + 3-methyl-2-oxobutanoate + H2O = 2-dehydropantoate + (6S)-5,6,7,8-tetrahydrofolate [RHEA:11824]
Step 2 of 2: 2-dehydropantoate 2-reductase (EC 1.1.1.169). Genes: TW77_12990 (A0A0F4QM24)
  (R)-pantoate + NADP(+) = 2-dehydropantoate + NADPH + H(+) [RHEA:16233]

Sub-pathway: (R)-pantothenate from (R)-pantoate and beta-alanine
Step 1 of 1: pantoate--beta-alanine ligase (AMP-forming) (EC 6.3.2.1). Genes: panC (TW77_17090, A0A0F4QH50)
  (R)-pantoate + beta-alanine + ATP = (R)-pantothenate + AMP + diphosphate + H(+) [RHEA:10912]
